Organism: Chitinophaga jiangningensis. Proteins placed by automatic annotation (unreviewed entries).

Sub-pathway: N(2)-acetyl-L-ornithine from L-glutamate
Step 2 of 4: acetylglutamate kinase (EC 2.7.2.8). Genes: argB (SAMN05444266_101154, A0A1M6VCD7)
  N-acetyl-L-glutamate + ATP = N-acetyl-L-glutamyl 5-phosphate + ADP [RHEA:14629]
Step 3 of 4: N-acetyl-gamma-glutamyl-phosphate reductase (EC 1.2.1.38). Genes: argC (SAMN05444266_101157, A0A1M6VCL1)
  N-acetyl-L-glutamate 5-semialdehyde + phosphate + NADP(+) = N-acetyl-L-glutamyl 5-phosphate + NADPH + H(+) [RHEA:21588]

Sub-pathway: carbamoyl phosphate from bicarbonate
Step 1 of 1: carbamoyl-phosphate synthase (glutamine-hydrolyzing) (EC 6.3.5.5). Genes: carA (SAMN05444266_106219, A0A1M7FNZ1)
  hydrogencarbonate + L-glutamine + 2 ATP + H2O = carbamoyl phosphate + L-glutamate + 2 ADP + phosphate + 2 H(+) [RHEA:18633]
  L-glutamine + H2O = L-glutamate + NH4(+) [RHEA:15889]

Sub-pathway: L-arginine from L-ornithine and carbamoyl phosphate
Step 3 of 3: argininosuccinate lyase (EC 4.3.2.1). Genes: argH (SAMN05444266_101152, A0A1M6VCF7)
  2-(N(omega)-L-arginino)succinate = fumarate + L-arginine [RHEA:24020]

Not placed at a step:
Member: N-succinylornithine carbamoyltransferase (EC 2.1.3.11). Genes: argF' (SAMN05444266_101155, A0A1M6VCP7)
  N(2)-succinyl-L-ornithine + carbamoyl phosphate = N(2)-succinyl-L-citrulline + phosphate + H(+) [RHEA:25884]
Other members. Genes: SAMN05444266_101158 (A0A1M6VCH5)

Pathway: L-arginine biosynthesis (amino-acid biosynthesis) in Chitinophaga jiangningensis.
